# A6HNE5
Organism: Rattus norvegicus (translated from human by orthology)
Identifier: A6HNE5

Regulation collected from pathway and interaction resources:
- Becn1 (Beclin-1) activates A6HNE5 [ARN, BioGRID, HINT, HPRD, InnateDB, IntAct, Lit-BM-17; PMID 17589504, 20417604, 20562859, 23954414, 33562550, 20711182, 21358617, 23974797, 25438055, 20921139, 24587252, 25499913]
- Dynll1 (Dynein light chain 1, cytoplasmic) inhibits A6HNE5 [ARN, HINT, Lit-BM-17, SIGNOR, SPIKE; PMID 20921139, 35271311, 27173435]
- Mtor inhibits A6HNE5 [PhosphoSite, REACH, SIGNOR, Sparser, iPTMnet; PMID 23524951, 25499913, 24980959]
- Ulk1 activates A6HNE5 [ARN, HINT, IntAct, KEGG, PhosphoSite, SIGNOR, SPIKE; PMID 20921139, 23524951, 25438055]
- Cdk1 (Cyclin-dependent kinase 1) activates A6HNE5 [SIGNOR, iPTMnet; PMID 37584777]
- Chuk activates A6HNE5 [PhosphoSite, SIGNOR, iPTMnet; PMID 30217973]
- Dynll2 (Dynein light chain 2, cytoplasmic) inhibits A6HNE5 [ARN, SIGNOR; PMID 20921139]
- Rnf2 inhibits A6HNE5 [Lit-BM-17, SIGNOR; PMID 24980959]
- A0A0G2JSI8 regulates transcription of A6HNE5 [HTRIdb; PMID 20610535]
- Foxp3 regulates transcription of A6HNE5 [HTRIdb; PMID 20554955]
- Binding partners, no direction known: A0A8I6AJ02 [IntAct, Lit-BM-17; PMID 21358617]; A6I047 [HINT, SPIKE; PMID 20562859, 35271311, 37993427]; Atg3 [SPIKE; PMID 20562859]; Atg4b [SPIKE; PMID 20562859]; Dda1 [HINT, SPIKE; PMID 20562859, 35271311]; Gabarap [BioGRID, ELM; PMID 25215947, 30217973]; Map1b [SPIKE; PMID 20562859]